# Xanthomonas translucens pv. graminis NCPPB 3709

Carbohydrate-active enzymes of this genome, by CAZy family (locus or protein name [GenBank protein]).
Taxonomy ID: 134874
Lineage: cellular organisms; Bacteria; Pseudomonadati; Pseudomonadota; Gammaproteobacteria; Lysobacterales; Lysobacteraceae; Xanthomonas; Xanthomonas translucens group; Xanthomonas graminis
Glycoside Hydrolases (GH) in 78 proteins; GlycosylTransferases (GT) in 43 proteins; Polysaccharide Lyases (PL) in 2 proteins; Carbohydrate Esterases (CE) in 6 proteins; Carbohydrate-Binding Modules (CBM) in 14 proteins

GH2
  KNE12_12735 [YDE17667.1]
  KNE12_05475 [YDE20048.1]
  KNE12_02640 (GalA) [YDE19559.1]
GH3
  KNE12_18535 [YDE18661.1]
  KNE12_10850 [YDE17329.1]
  KNE12_08025 [YDE20982.1]
  KNE12_05470 [YDE20951.1]
  KNE12_00715 [YDE19233.1]
  KNE12_12905 (NagZ) [YDE17696.1]
GH4
  KNE12_18660 (fragment) [YDE18686.1]
GH5
  KNE12_01740 [YDE19411.1]
  KNE12_01745 [YDE19412.1]
  KNE12_01735 [YDE20902.1]
  KNE12_20920 (fragment) [YDE19086.1]
GH5+CBM2
  KNE12_01135 [YDE19304.1]
GH9
  KNE12_12090 [YDE17552.1]
GH10
  KNE12_00875 [YDE21151.1]
GH12
  KNE12_02865 [YDE20920.1]
GH13
  KNE12_16980 (TreY) [YDE18399.1]
  KNE12_02975 [YDE20921.1]
  KNE12_01705 (TreS) [YDE19406.1]
GH15
  KNE12_00165 [YDE19141.1]
  KNE12_14040 [YDE17900.1]
GH18
  KNE12_05485 [YDE20050.1]
GH20
  KNE12_05480 [YDE20049.1]
GH23
  KNE12_07510 [YDE20405.1]
  KNE12_02695 [YDE19568.1]
GH23+CBM50
  KNE12_05095 [YDE19979.1]
GH27
  KNE12_06110 [YDE20159.1]
GH28
  KNE12_11975 [YDE17530.1]
  KNE12_02425 [YDE19522.1]
GH29
  KNE12_13015 [YDE21040.1]
GH30
  KNE12_12740 [YDE17668.1]
GH31
  KNE12_10955 [YDE17347.1]
  KNE12_09715 [YDE20772.1]
GH33
  KNE12_04980 [YDE19962.1]
GH35
  KNE12_06010 [YDE20140.1]
GH37
  KNE12_01120 (TreA) [YDE19301.1]
GH43
  KNE12_00895 [YDE19263.1]
  KNE12_06065 [YDE20150.1]
GH43+CBM91
  KNE12_02090 [YDE19465.1]
  KNE12_00720 [YDE21149.1]
GH51
  KNE12_13110 [YDE17733.1]
GH67
  KNE12_00735 [YDE19236.1]
GH73
  KNE12_09035 (FlgJ) [YDE20658.1]
GH77
  KNE12_16975 (MalQ) [YDE18398.1]
GH84
  KNE12_17380 [YDE18459.1]
GH92
  KNE12_01690 (fragment) [YDE19403.1]
GH94
  KNE12_21010 [YDE21136.1]
GH95
  KNE12_10950 [YDE17346.1]
GH97
  KNE12_13140 [YDE17739.1]
GH98+CBM35
  KNE12_15805 [YDE18196.1]
GH103
  KNE12_10745 [YDE17312.1]
  KNE12_18790 [YDE18702.1]
  KNE12_02430 (MltB) [YDE19523.1]
GH108
  KNE12_10290 [YDE20879.1]
GH113
  KNE12_16250 [YDE21076.1]
GH121
  KNE12_06060 [YDE20958.1]
GH127
  KNE12_06660 [YDE20255.1]
GH144
  KNE12_11655 [YDE17471.1]
GH146
  KNE12_06105 [YDE20158.1]
  KNE12_13145 [YDE17740.1]
GH186
  KNE12_21025 [YDE19103.1]
GHnc
  KNE12_01210 [YDE19315.1]
  KNE12_21280 [YDE21179.1]
  KNE12_18455 (fragment) [YDE18646.1]
  KNE12_04300 (MltG) [YDE19835.1]
  KNE12_02435 [YDE19524.1]
  KNE12_21105 [YDE21191.1]
  KNE12_09355 (fragment) [YDE20716.1]
GHnc+GH13
  KNE12_01700 [YDE19405.1]
GT1
  KNE12_17355 [YDE18454.1]
GT2
  KNE12_05720 [YDE20090.1]
  KNE12_16940 (MdoH) [YDE18393.1]
  KNE12_00475 [YDE19192.1]
  KNE12_09375 [YDE20720.1]
  KNE12_01275 [YDE19326.1]
  KNE12_16685 [YDE18348.1]
  KNE12_16665 (fragment) [YDE18344.1]
  KNE12_16285 [YDE18276.1]
  KNE12_00210 [YDE19148.1]
  KNE12_01630 [YDE19391.1]
  KNE12_04760 [YDE19919.1]
GT2+GT2+GT4
  KNE12_08910 [YDE20997.1]
GT2+GTnc
  KNE12_04925 [YDE19952.1]
GT4
  KNE12_09415 [YDE20728.1]
  KNE12_04060 [YDE19799.1]
  KNE12_09410 [YDE20727.1]
  KNE12_14730 [YDE18014.1]
  KNE12_07755 [YDE20444.1]
  KNE12_03120 [YDE19638.1]
GT5
  KNE12_16960 (GlgA) [YDE18397.1]
GT9
  KNE12_14550 [YDE17989.1]
GT19
  KNE12_07110 (LpxB) [YDE20334.1]
GT20
  KNE12_14045 (OtsA) [YDE17901.1]
GT26
  KNE12_07780 [YDE20447.1]
GT30
  KNE12_03135 (WaaA) [YDE19641.1]
GT41
  KNE12_15295 [YDE18108.1]
GT51
  KNE12_05715 (MtgA) [YDE20089.1]
  KNE12_04465 (PbpC) [YDE19866.1]
  KNE12_03610 [YDE19722.1]
  KNE12_04930 (MrcB) [YDE19953.1]
GT84+GH189+GH94
  KNE12_04730 [YDE19913.1]
GT94
  KNE12_07760 [YDE20445.1]
GT119
  KNE12_02415 (RodA) [YDE19520.1]
  KNE12_15985 (FtsW) [YDE18226.1]
GT121
  KNE12_01625 [YDE19390.1]
  KNE12_03125 [YDE19639.1]
GTnc
  KNE12_01620 [YDE19389.1]
  KNE12_16320 [YDE18282.1]
GTnc+GT2
  KNE12_16680 [YDE18347.1]
PL1
  KNE12_05975 [YDE20134.1]
PL4
  KNE12_02870 [YDE19597.1]
CE4
  KNE12_02905 [YDE19602.1]
  KNE12_03910 (PuuE) [YDE19771.1]
CE8
  KNE12_11970 [YDE17529.1]
CE9
  KNE12_02675 (NagA) [YDE19564.1]
CE11
  KNE12_15950 (LpxC) [YDE18221.1]
CE20
  KNE12_00730 [YDE19235.1]
CBM13+CBM13
  KNE12_13810 [YDE17860.1]
CBM32
  KNE12_11635 [YDE17468.1]
CBM48+GH13
  KNE12_11065 (GlgX) [YDE17366.1]
  KNE12_01710 (GlgB) [YDE19407.1]
  KNE12_16970 (TreZ) [YDE21087.1]
  KNE12_16990 (GlgX) [YDE18401.1]
CBM50
  KNE12_01595 [YDE19384.1]
  KNE12_11155 [YDE17382.1]
  KNE12_18375 [YDE18632.1]